Crtc3
Organism: Rattus norvegicus (translated from human by orthology)
Identifier: F1LVL6

Regulation collected from pathway and interaction resources:
- A0A8I6AVK6 inhibits Crtc3 [SIGNOR, iPTMnet; PMID 16817901]
- Mapk3 (Mitogen-activated protein kinase 3) acts on Crtc3 [PhosphoSite; PMID 34010639]
- Signalling regulators without a cited paper, each acts on Crtc3: Mapk1 [PhosphoSite]
- A0A0G2JSI8 regulates transcription of Crtc3 [HTRIdb; PMID 20610535]
- E2f4 regulates transcription of Crtc3 [HTRIdb; PMID 17531812]
- Foxp3 regulates transcription of Crtc3 [HTRIdb; PMID 20554955]
- Tp53 (Cellular tumor antigen p53) induces transcription of Crtc3 [HTRI, HTRIdb, DoRothEA confidence D; PMID 16980608]
- Binding partners, no direction known: Ywhag [HINT, HPRD, IntAct, SPIKE; PMID 33961781, 35271311, 15324660, 20936779]